Valine, leucine, and isoleucine metabolism in Moellerella wisconsensis ATCC 35017
Subsystem of EMBL GEMs Moellerella wisconsensis ATCC 35017, a genome-scale metabolic model of Moellerella wisconsensis ATCC 35017. It holds 16 reactions and 19 genes.
The model file names no subsystems; reactions are grouped by the subsystem or pathway that their identifiers have in BiGG, VMH, KEGG or MetaCyc, so a group may be only a fragment of its pathway.

reaction | equation | compartment | EC | gene rule | PMID
DHAD1: Dihydroxy-acid dehydratase (2,3-dihydroxy-3-methylbutanoate) | (R)-2,3-Dihydroxy-3-methylbutanoate -> 3-Methyl-2-oxobutanoate + H2O | cytosol | 4.2.1.9 | ilvD | -
IPPS: 2-isopropylmalate synthase | 3-Methyl-2-oxobutanoate + Acetyl-CoA + H2O -> 3-Carboxy-3-hydroxy-4-methylpentanoate + CoA + H+ | cytosol | 2.3.3.13 | WP_053907859.1 | -
IPPMIb: 2-isopropylmalate hydratase | 2-Isopropylmaleate + H2O <-> 3-Carboxy-3-hydroxy-4-methylpentanoate | cytosol | 4.2.1.33 | leuD and WP_053907857.1 | -
VALTA: Valine transaminase | 2-Oxoglutarate + L-Valine <-> 3-Methyl-2-oxobutanoate + L-Glutamate | cytosol | 2.6.1.6 | MNY66_RS14885 | -
VPAMTr: Valine-pyruvate aminotransferase | 3-Methyl-2-oxobutanoate + L-Alanine -> Pyruvate + L-Valine | cytosol | 2.6.1.66 | WP_053907389.1 or WP_072165977.1 | -
ACHBS: 2-aceto-2-hydroxybutanoate synthase | 2-Oxobutanoate + H+ + Pyruvate -> (S)-2-Aceto-2-hydroxybutanoate + CO2 | cytosol | 2.2.1.6 | (WP_053907529.1 and WP_053907580.1) or (WP_053907862.1 and WP_053907863.1) | -
KARA2: Ketol-acid reductoisomerase (2-Acetolactate) | (S)-2-Aceto-2-hydroxybutanoate + H+ + NADPH <-> (R)-2,3-Dihydroxy-3-methylpentanoate + NADP+ | cytosol | 1.1.1.86 | ilvC | -
DHAD2: Dihydroxy-acid dehydratase (2,3-dihydroxy-3-methylpentanoate) | (R)-2,3-Dihydroxy-3-methylpentanoate -> (S)-3-Methyl-2-oxopentanoate + H2O | cytosol | 4.2.1.9 | ilvD | -
ILETA: Isoleucine transaminase | 2-Oxoglutarate + L-Isoleucine <-> (S)-3-Methyl-2-oxopentanoate + L-Glutamate | cytosol | 2.6.1.42 | MNY66_RS14885 | -
LEUTAi: Leucine transaminase (irreversible) | 4-Methyl-2-oxopentanoate + L-Glutamate -> 2-Oxoglutarate + L-Leucine | cytosol | 2.6.1.67 | MNY66_RS14885 or MNY66_RS13740 | -
ACLS: Acetolactate synthase | H+ + 2 Pyruvate -> (S)-2-Acetolactate + CO2 | cytosol | 2.2.1.6 | (WP_053907157.1 and WP_053907158.1) or (WP_053907529.1 and WP_053907580.1) or (WP_053907862.1 and WP_053907863.1) | -
KARA1: Ketol-acid reductoisomerase (2,3-dihydroxy-3-methylbutanoate) | (R)-2,3-Dihydroxy-3-methylbutanoate + NADP+ <-> (S)-2-Acetolactate + H+ + NADPH | cytosol | 1.1.1.86 | ilvC | -
IPMD: 3-isopropylmalate dehydrogenase | 3-Carboxy-2-hydroxy-4-methylpentanoate + NAD+ -> 3-Carboxy-4-methyl-2-oxopentanoate + H+ + NADH | cytosol | 1.1.1.85 | WP_053907858.1 | -
OMCDC: 2-Oxo-4-methyl-3-carboxypentanoate decarboxylation | 3-Carboxy-4-methyl-2-oxopentanoate + H+ -> 4-Methyl-2-oxopentanoate + CO2 | cytosol | 1.1.1.85 | WP_053907858.1 (can also be spontaneous) | -
IPPMIa: 3-isopropylmalate dehydratase | 3-Carboxy-2-hydroxy-4-methylpentanoate <-> 2-Isopropylmaleate + H2O | cytosol | 4.2.1.33 | leuD and WP_053907857.1 | -
THRD_L: L-threonine deaminase | L-Threonine -> 2-Oxobutanoate + Ammonium | cytosol | 4.3.1.19 | WP_053907156.1 or WP_053908228.1 or WP_053908966.1 | -